Type X secretion system in Slackia heliotrinireducens DSM 20476

Genome GCF_000023885.1 (Actinomycetota); 1 of 6 orthologous groups present.

- ChiX, Type X secretion system peptidoglycan hydrolase component ChiX (COG6078): SHEL_RS02830 (WP_012797744.1, 299 aa)
Not found in this genome: ChiW (COG6077), ChiY (COG6079), ChiZ (COG6080), LydA (COG6081), ZliS (COG3926)
